MapMan bin: Protein modification > phosphorylation > CAMK protein kinase superfamily > SNF1-related SnRK1 kinase complex > regulatory subunit beta
Species: Gossypium hirsutum
Database: MapMan bin assignment (PLAZA 5.0)
Identifier: 18.4.5.1.2
Parent bin: Protein modification > phosphorylation > CAMK protein kinase superfamily > SNF1-related SnRK1 kinase complex

Genes assigned to this bin (13):
Gohir.A08G197100 Gohir.A05G102300 Gohir.A06G204200 Gohir.D08G214300 Gohir.D08G216900 Gohir.D03G137000 Gohir.D06G217300 Gohir.A07G192000 Gohir.D07G198300 Gohir.D05G102000 Gohir.A03G031400 Gohir.A08G199800 Gohir.D13G237800
